Organism: Homo sapiens

Components:
1. SVIL (Supervillin, UniProt O95425)
2. TPM3 (Tropomyosin alpha-3 chain, UniProt P06753)

hu.MAP: huMAP3_07595.1
Evidence: machine learning method evidence used in automatic assertion (ECO:0008004)

Complex: Predicted complex SVIL-TPM3
Complex Portal accession: CPX-16299